Homologous recombination - Lentilactobacillus terminaliae
KEGG pathway ltm03440
Organism: Lentilactobacillus terminaliae (Prokaryotes > Bacteria > Bacilli > Lentilactobacillus)
Projected from a reference pathway through KEGG orthologs, so not all of it need apply to this organism.
Only part of this genome's gene assignments is listed here.
Class: Genetic Information Processing > Replication and repair

Homologous recombination (HR) is essential for the accurate repair of DNA double-strand breaks (DSBs), potentially lethal lesions. HR takes place in the late S-G2 phase of the cell cycle and involves the generation of a single-stranded region of DNA, followed by strand invasion, formation of a Holliday junction, DNA synthesis using the intact strand as a template, branch migration and resolution. It is investigated that RecA/Rad51 family proteins play a central role. The breast cancer susceptibility protein Brca2 and the RecQ helicase BLM (Bloom syndrome mutated) are tumor suppressors that maintain genome integrity, at least in part, through HR.

Genes:
dnaG (O0236_005630): DNA primase [K02316; EC 2.7.7.101]
polA (O0236_004655): DNA polymerase I [K02335; EC 2.7.7.7]
dnaE (O0236_005595): DNA polymerase III subunit alpha [K02337; EC 2.7.7.7]
dnaN (O0236_000335): DNA polymerase III subunit beta [K02338; EC 2.7.7.7]
holA (O0236_007775): DNA polymerase III subunit delta [K02340; EC 2.7.7.7]
holB (O0236_003840): DNA polymerase III subunit delta' [K02341; EC 2.7.7.7]
dnaX (O0236_003810): DNA polymerase III subunit gamma/tau [K02343; EC 2.7.7.7]
ruvB (O0236_006135): holliday junction DNA helicase RuvB [K03551; EC 5.6.2.4]
recA (O0236_006165): recombination protein RecA [K03553]
recX (O0236_003105): regulatory protein [K03565]
recO (O0236_005645): DNA repair protein RecO (recombination protein O) [K03584]
recF (O0236_000345): DNA replication and repair protein RecF [K03629]
recN (O0236_005075): DNA repair protein RecN (Recombination protein N) [K03631]
recG (O0236_005155): ATP-dependent DNA helicase RecG [K03655; EC 5.6.2.4]
helD (O0236_002180): ATP-dependent DNA helicase UvrD/PcrA/SRS2 [K03657; EC 5.6.2.4]
pcrA (O0236_002815): ATP-dependent DNA helicase UvrD/PcrA/SRS2 [K03657; EC 5.6.2.4]
recU (O0236_005370): recombination protein U [K03700]
priA (O0236_005100): primosomal protein N' (replication factor Y) (superfamily II helicase) [K04066; EC 5.6.2.4]
recR (O0236_003820): recombination mediator RecR [K06187]
recJ (O0236_007665): single-stranded-DNA-specific exonuclease [K07462; EC 3.1.-.-]
dnaI (O0236_004680): primosomal protein DnaI [K11144]
addA (O0236_000035): ATP-dependent helicase/nuclease subunit A [K16898; EC 5.6.2.4, 3.1.-.-]
